Base Excision Repair

Organism: Plasmodium falciparum
Source: Reactome R-PFA-73884; GO: base-excision repair (GO:0006284)

Inferred computationally, by protein orthology, from the curated human pathway; names of forms and residue numbers follow that pathway's proteins.

PMID: 11937636, 10583946

Part of: DNA Repair
Sub-pathways:
- Resolution of Abasic Sites (AP sites)
- Base-Excision Repair, AP Site Formation

Members (sub-pathways included) (6): APE1, NTH1, PF3D7_0917100, PF3D7_1129500, PF3D7_1415000, PF3D7_1467100